Degradation of flavonoids - Halosimplex litoreum
KEGG pathway hlt00946
Organism: Halosimplex litoreum (Prokaryotes > Archaea > Methanobacteriota > Halosimplex)
Projected from a reference pathway through KEGG orthologs, so not all of it need apply to this organism.
Class: Metabolism > Biosynthesis of other secondary metabolites

Flavonoids are polyphenolic compounds with the C6-C3-C6 skeleton structure. Natural flavonoids, including their O-glycoside and C-glycoside forms, are synthesized as plant secondary metabolites and thus ubiquitously found in foods of plant origin. Because of the potential health benefits of dietary flavonoids, there has been much interest in characterizing the involvement of gut microbiome and identifying key metabolites and their interactions. For example, equol metabolized from soy products is known to have estrogenic activity.

Reactions:
* Daidzin => Daidzein. Daidzin + H2O <=> Daidzein + beta-D-Glucose (R13051, EC 3.2.1.21). Catalysed by beta-glucosidase: I7X12_00395, I7X12_15035, I7X12_06620.
* Genistin => Genistein. Genistin + H2O <=> Genistein + beta-D-Glucose (R13052, EC 3.2.1.21). Catalysed by beta-glucosidase: I7X12_00395, I7X12_15035, I7X12_06620.
* Isoquercitrin => Quercetin. Isoquercitrin + H2O <=> Quercetin + beta-D-Glucose (R13065, EC 3.2.1.21). Catalysed by beta-glucosidase: I7X12_00395, I7X12_15035, I7X12_06620.
* Naringenin 7-O-beta-D-glucoside => Naringenin. Naringenin 7-O-beta-D-glucoside + H2O <=> Naringenin + beta-D-Glucose (R13081, EC 3.2.1.21). Catalysed by beta-glucosidase: I7X12_00395, I7X12_15035, I7X12_06620.
